Organism: Trifolium pratense
Source: MapMan bin assignment (PLAZA 5.0)

Genes assigned to this bin (1):
- TPR.G28164

MapMan bin: Carbohydrate metabolism > mannose metabolism > aldose 6-phosphate reductase
Identifier: 3.6.3
Parent bin: Carbohydrate metabolism > mannose metabolism
